Pathway: Taurine and hypotaurine metabolism - Polaromonas naphthalenivorans
KEGG pathway pna00430
Organism: Polaromonas naphthalenivorans (Prokaryotes > Bacteria > Betaproteobacteria > Polaromonas)
Derived from the reference map by orthology, which does not show that the pathway is active here.
Class: Metabolism > Metabolism of other amino acids

[Phosphate acetyltransferase-acetate kinase pathway, acetyl-CoA => acetate (module M00579, complete in this genome)]
1. Acetyl-CoA <=> Acetyl phosphate. Acetyl-CoA + Orthophosphate <=> CoA + Acetyl phosphate (R00230, EC 2.3.1.8). Catalysed by phosphate acetyltransferase: Pnap_3568.
2. Acetyl phosphate <=> Acetate. ATP + Acetate <=> ADP + Acetyl phosphate (R00315, EC 2.7.2.1). Catalysed by acetate kinase: Pnap_3569, Pnap_4498, Pnap_4526.

[Further reactions]
* L-Glutamate => 2-Oxoglutarate. L-Glutamate + NAD+ + H2O <=> 2-Oxoglutarate + Ammonia + NADH + H+ (R00243, EC 1.4.1.2). Catalysed by glutamate dehydrogenase: Pnap_2078.
* Taurine => Sulfoacetaldehyde. Taurine + H2O + 2 Ferricytochrome c <=> Sulfoacetaldehyde + Ammonia + 2 Ferrocytochrome c + 2 H+ (R01685, EC 1.4.2.-). Catalysed by taurine dehydrogenase small subunit: Pnap_4728.
* Taurine => 5-L-Glutamyl-taurine. (5-L-Glutamyl)-peptide + Taurine <=> Peptide + 5-L-Glutamyl-taurine (R01687, EC 2.3.2.2). Catalysed by gamma-glutamyltranspeptidase / glutathione hydrolase: Pnap_1607.

[Modules complete in this genome]
* Phosphate acetyltransferase-acetate kinase pathway, acetyl-CoA => acetate (M00579)
